Membrane Lipid Metabolism in Truepera radiovictrix DSM 17093
Subsystem of EMBL GEMs Truepera radiovictrix DSM 17093, a genome-scale metabolic model of Truepera radiovictrix DSM 17093. It holds 52 reactions and 20 genes.
The model file names no subsystems; reactions are grouped by the subsystem or pathway that their identifiers have in BiGG, VMH, KEGG or MetaCyc, so a group may be only a fragment of its pathway.

1. Acyl-CoA dehydrogenase (butanoyl-CoA), EC 1.3.99.3
   Butanoyl-CoA + FAD <=> Crotonoyl-CoA + FADH2  (cytosol)
   Genes: WP_013178208.1 or WP_013178797.1

2. 3-hydroxyacyl-CoA dehydratase (3-hydroxybutanoyl-CoA), EC 4.2.1.55
   (S)-3-Hydroxybutanoyl-CoA <=> Crotonoyl-CoA + H2O  (cytosol)
   Genes: WP_013177861.1 or WP_013177898.1 or WP_013178176.1 or WP_013179203.1

3. Acyl-CoA dehydrogenase (hexanoyl-CoA), EC 1.3.99.3
   FAD + Hexanoyl-CoA (n-C6:0CoA) <=> FADH2 + Trans-Hex-2-enoyl-CoA  (cytosol)
   Genes: WP_013178208.1 or WP_013178797.1

4. 3-hydroxyacyl-CoA dehydratase (3-hydroxyhexanoyl-CoA), EC 4.2.1.74
   (S)-3-Hydroxyhexanoyl-CoA <=> H2O + Trans-Hex-2-enoyl-CoA  (cytosol)
   Genes: WP_013177861.1 or WP_013178176.1 or WP_013179203.1

5. Acyl-CoA dehydrogenase (octanoyl-CoA), EC 1.3.99.3
   FAD + Octanoyl-CoA (n-C8:0CoA) <=> FADH2 + Trans-Oct-2-enoyl-CoA  (cytosol)
   Genes: WP_013178208.1

6. 3-hydroxyacyl-CoA dehydratase (3-hydroxyoctanoyl-CoA), EC 4.2.1.74
   (S)-3-Hydroxyoctanoyl-CoA <=> H2O + Trans-Oct-2-enoyl-CoA  (cytosol)
   Genes: WP_013177861.1 or WP_013178176.1 or WP_013179203.1

7. Acyl-CoA dehydrogenase (dodecanoyl-CoA), EC 1.3.99.3
   Dodecanoyl-CoA (n-C12:0CoA) + FAD => Trans-Dodec-2-enoyl-CoA + FADH2  (cytosol)
   Genes: WP_013178208.1

8. 3-hydroxyacyl-CoA dehydratase (3-hydroxydodecanoyl-CoA), EC 4.2.1.74
   (S)-3-Hydroxydodecanoyl-CoA <=> Trans-Dodec-2-enoyl-CoA + H2O  (cytosol)
   Genes: WP_013177861.1 or WP_013178176.1 or WP_013179203.1

9. Acyl-CoA dehydrogenase (tetradecanoyl-CoA), EC 1.3.99.3
   FAD + Tetradecanoyl-CoA (n-C14:0CoA) <=> FADH2 + Trans-Tetradec-2-enoyl-CoA  (cytosol)
   Genes: WP_013178208.1

10. 3-cis-2-trans-enoyl-CoA isomerase, EC 5.3.3.8
   Tetradecenoyl-CoA (n-C14:1CoA) <=> Trans-Tetradec-2-enoyl-CoA  (cytosol)
   Genes: WP_013177861.1 or WP_013178176.1

11. 3-hydroxyacyl-CoA dehydratase (3-hydroxytetradecanoyl-CoA), EC 4.2.1.74
   (S)-3-Hydroxytetradecanoyl-CoA <=> H2O + Trans-Tetradec-2-enoyl-CoA  (cytosol)
   Genes: WP_013177861.1 or WP_013178176.1 or WP_013179203.1

12. Acyl-CoA dehydrogenase (octadecanoyl-CoA)
   FAD + Stearoyl-CoA (n-C18:0CoA) <=> FADH2 + Trans-Octadec-2-enoyl-CoA  (cytosol)
   Genes: WP_013178208.1

13. 3-cis-2-trans-enoyl-CoA isomerase, EC 5.3.3.8
   Octadecenoyl-CoA (n-C18:1CoA) <=> Trans-Octadec-2-enoyl-CoA  (cytosol)
   Genes: WP_013177861.1 or WP_013178176.1

14. 3-hydroxyacyl-CoA dehydratase (3-hydroxyoctadecanoyl-CoA), EC 4.2.1.134
   (S)-3-Hydroxyoctadecanoyl-CoA <=> H2O + Trans-Octadec-2-enoyl-CoA  (cytosol)
   Genes: WP_013177861.1 or WP_013178176.1 or WP_013179203.1

15. 3-cis-2-trans-enoyl-CoA isomerase, EC 5.3.3.8
   Hexadecenoyl-CoA (n-C16:1CoA) <=> Trans-Hexadec-2-enoyl-CoA  (cytosol)
   Genes: WP_013177861.1 or WP_013178176.1

16. Acyl-CoA dehydrogenase (hexadecanoyl-CoA), EC 1.3.99.3
   FAD + Palmitoyl-CoA (n-C16:0CoA) <=> FADH2 + Trans-Hexadec-2-enoyl-CoA  (cytosol)
   Genes: WP_013178208.1

17. 3-hydroxyacyl-CoA dehydratase (3-hydroxyhexadecanoyl-CoA), EC 4.2.1.74
   (S)-3-Hydroxyhexadecanoyl-CoA <=> H2O + Trans-Hexadec-2-enoyl-CoA  (cytosol)
   Genes: WP_013177861.1 or WP_013178176.1 or WP_013179203.1

18. Acetyl-CoA C-acetyltransferase, EC 2.3.1.9
   2 Acetyl-CoA <=> Acetoacetyl-CoA + CoA  (cytosol)
   Genes: WP_013177162.1 or WP_013178463.1 or WP_013179202.1

19. 3-hydroxyacyl-CoA dehydrogenase (acetoacetyl-CoA), EC 1.1.1.35
   Acetoacetyl-CoA + H+ + NADH <=> (S)-3-Hydroxybutanoyl-CoA + NAD+  (cytosol)
   Genes: WP_013178175.1 or WP_013179203.1

20. 3-hydroxyacyl-CoA dehydrogenase (acetoacetyl-CoA), EC 1.1.1.35
   (S)-3-Hydroxybutanoyl-CoA + NAD+ => Acetoacetyl-CoA + H+ + NADH  (cytosol)
   Genes: WP_013177898.1 or WP_013179203.1

21. 3-ketoacyl-CoA thiolase, EC 2.3.1.9
   Acetoacetyl-CoA + CoA => 2 Acetyl-CoA  (cytosol)
   Genes: WP_013178463.1 or WP_013179202.1

22. Acetyl-CoA C-acyltransferase (butanoyl-CoA) (r), EC 2.3.1.9
   Acetyl-CoA + Butanoyl-CoA <=> 3-Oxohexanoyl-CoA + CoA  (cytosol)
   Genes: WP_013178463.1 or WP_013179202.1 or WP_013179232.1

23. 3-hydroxyacyl-CoA dehydrogenase (3-oxohexanoyl-CoA), EC 1.1.1.35
   3-Oxohexanoyl-CoA + H+ + NADH <=> (S)-3-Hydroxyhexanoyl-CoA + NAD+  (cytosol)
   Genes: WP_013178175.1 or WP_013179203.1

24. 3-hydroxyacyl-CoA dehydrogenase (3-oxohexanoyl-CoA), EC 1.1.1.35
   (S)-3-Hydroxyhexanoyl-CoA + NAD+ => 3-Oxohexanoyl-CoA + H+ + NADH  (cytosol)
   Genes: WP_013179203.1

25. Acetyl-CoA C-acyltransferase (hexanoyl-CoA) (r), EC 2.3.1.9
   Acetyl-CoA + Hexanoyl-CoA (n-C6:0CoA) <=> 3-Oxooctanoyl-CoA + CoA  (cytosol)
   Genes: WP_013178463.1 or WP_013179202.1 or WP_013179232.1

26. 3-hydroxyacyl-CoA dehydrogenase (3-oxooctanoyl-CoA), EC 1.1.1.35
   3-Oxooctanoyl-CoA + H+ + NADH <=> (S)-3-Hydroxyoctanoyl-CoA + NAD+  (cytosol)
   Genes: WP_013178175.1 or WP_013179203.1

27. 3-hydroxyacyl-CoA dehydrogenase (3-oxooctanoyl-CoA), EC 1.1.1.35
   (S)-3-Hydroxyoctanoyl-CoA + NAD+ => 3-Oxooctanoyl-CoA + H+ + NADH  (cytosol)
   Genes: WP_013179203.1

28. Acetyl-CoA C-acyltransferase (octanoyl-CoA) (r), EC 2.3.1.9
   Acetyl-CoA + Octanoyl-CoA (n-C8:0CoA) <=> 3-Oxodecanoyl-CoA + CoA  (cytosol)
   Genes: WP_013178463.1 or WP_013179202.1 or WP_013179232.1

29. 3-hydroxyacyl-CoA dehydrogenase (3-oxodecanoyl-CoA), EC 1.1.1.35
   3-Oxodecanoyl-CoA + H+ + NADH <=> (S)-3-Hydroxydecanoyl-CoA + NAD+  (cytosol)
   Genes: WP_013178175.1 or WP_013179203.1

30. 3-hydroxyacyl-CoA dehydratase (3-hydroxydecanoyl-CoA), EC 4.2.1.74
   (S)-3-Hydroxydecanoyl-CoA <=> Trans-Dec-2-enoyl-CoA + H2O  (cytosol)
   Genes: WP_013177861.1 or WP_013178176.1 or WP_013179203.1

31. Acyl-CoA dehydrogenase (decanoyl-CoA), EC 1.3.99.3
   Decanoyl-CoA (n-C10:0CoA) + FAD <=> Trans-Dec-2-enoyl-CoA + FADH2  (cytosol)
   Genes: WP_013178208.1

32. 3-hydroxyacyl-CoA dehydrogenase (3-oxodecanoyl-CoA), EC 1.1.1.35
   (S)-3-Hydroxydecanoyl-CoA + NAD+ => 3-Oxodecanoyl-CoA + H+ + NADH  (cytosol)
   Genes: WP_013179203.1

33. Acetyl-CoA C-acyltransferase (dodecanoyl-CoA) (r), EC 2.3.1.9
   Acetyl-CoA + Dodecanoyl-CoA (n-C12:0CoA) <=> 3-Oxotetradecanoyl-CoA + CoA  (cytosol)
   Genes: WP_013178463.1 or WP_013179202.1

34. 3-hydroxyacyl-CoA dehydrogenase (3-oxotetradecanoyl-CoA), EC 1.1.1.35
   3-Oxotetradecanoyl-CoA + H+ + NADH <=> (S)-3-Hydroxytetradecanoyl-CoA + NAD+  (cytosol)
   Genes: WP_013178175.1 or WP_013179203.1

35. 3-hydroxyacyl-CoA dehydrogenase (3-oxotetradecanoyl-CoA), EC 1.1.1.35
   (S)-3-Hydroxytetradecanoyl-CoA + NAD+ => 3-Oxotetradecanoyl-CoA + H+ + NADH  (cytosol)
   Genes: WP_013179203.1

36. Acetyl-CoA C-acyltransferase (tetradecanoyl-CoA) (r), EC 2.3.1.9
   Acetyl-CoA + Tetradecanoyl-CoA (n-C14:0CoA) <=> 3-Oxohexadecanoyl-CoA + CoA  (cytosol)
   Genes: WP_013178463.1 or WP_013179202.1 or WP_013179232.1

37. 3-hydroxyacyl-CoA dehydrogenase (3-oxohexadecanoyl-CoA), EC 1.1.1.35
   3-Oxohexadecanoyl-CoA + H+ + NADH <=> (S)-3-Hydroxyhexadecanoyl-CoA + NAD+  (cytosol)
   Genes: WP_013178175.1 or WP_013179203.1

38. 3-hydroxyacyl-CoA dehydrogenase (3-oxohexadecanoyl-CoA), EC 1.1.1.35
   (S)-3-Hydroxyhexadecanoyl-CoA + NAD+ => 3-Oxohexadecanoyl-CoA + H+ + NADH  (cytosol)
   Genes: WP_013179203.1

39. Acetyl-CoA acyltransferase (hexadecanoyl-CoA), (r)
   3-Oxooctadecanoyl-CoA + CoA <=> Acetyl-CoA + Palmitoyl-CoA (n-C16:0CoA)  (cytosol)
   Genes: WP_013178463.1 or WP_013179202.1

40. Acetyl-CoA carboxylase, EC 6.4.1.2
   Acetyl-CoA + ATP + Bicarbonate => ADP + H+ + Malonyl-CoA + Phosphate  (cytosol)
   Genes: WP_013177584.1 and WP_013177585.1 and WP_013177613.1 and WP_013177614.1

41. Malonyl-CoA-ACP transacylase, EC 2.3.1.86
   Acyl carrier protein + Malonyl-CoA <=> CoA + Malonyl-[acyl-carrier protein]  (cytosol)
   Genes: WP_013179253.1

42. Beta-ketoacyl-ACP synthase, EC 2.3.1.86
   Acetyl-ACP + H+ + Malonyl-[acyl-carrier protein] => Acyl carrier protein + Acetoacetyl-ACP + CO2  (cytosol)
   Genes: WP_013179089.1 or WP_013179256.1

43. Acetyl-CoA ACP transacylase, EC 2.3.1.86
   Acyl carrier protein + Acetyl-CoA <=> Acetyl-ACP + CoA  (cytosol)
   Genes: WP_013179089.1 or WP_013179252.1 or WP_013179256.1

44. Beta-ketoacyl-ACP synthase (2), EC 2.3.1.180
   Acetyl-CoA + H+ + Malonyl-[acyl-carrier protein] => Acetoacetyl-ACP + CO2 + CoA  (cytosol)
   Genes: WP_013179089.1 or WP_013179256.1

45. Malonyl-ACP decarboxylase, EC 4.1.1.87
   H+ + Malonyl-[acyl-carrier protein] => Acetyl-ACP + CO2  (cytosol)
   Genes: WP_013179089.1 or WP_013179256.1

46. Acetyl-CoA C-acyltransferase (decanoyl-CoA) (r), EC 2.3.1.9
   3-Oxododecanoyl-CoA + CoA => Acetyl-CoA + Decanoyl-CoA (n-C10:0CoA)  (cytosol)
   Genes: WP_013178463.1 or WP_013179202.1

47. CDP-Diacylglycerol pyrophostatase (Ecoli)
   H2O + 0.02 CDPdiacylglycerol (E coli) => CMP + 2 H+ + 0.02 Phosphatidate (E.coli)  (cytosol)

48. CDP-Diacylglycerol synthetase (Ecoli)
   CTP + H+ + 0.02 Phosphatidate (E.coli) <=> Diphosphate + 0.02 CDPdiacylglycerol (E coli)  (cytosol)
   Genes: WP_013179249.1

49. 3-hydroxyacyl-CoA dehydrogenase (3-oxododecanoyl-CoA), EC 1.1.1.35
   3-Oxododecanoyl-CoA + H+ + NADH <=> (S)-3-Hydroxydodecanoyl-CoA + NAD+  (cytosol)
   Genes: WP_013178175.1 or WP_013179203.1

50. 3-hydroxyacyl-CoA dehydrogenase (3-oxododecanoyl-CoA), EC 1.1.1.35
   (S)-3-Hydroxydodecanoyl-CoA + NAD+ => 3-Oxododecanoyl-CoA + H+ + NADH  (cytosol)
   Genes: WP_013179203.1

51. 3-hydroxyacyl-CoA dehydrogenase (3-oxooctadecanoyl-CoA), peroxisomal, EC 1.1.1.35
   3-Oxooctadecanoyl-CoA + H+ + NADH <=> (S)-3-Hydroxyoctadecanoyl-CoA + NAD+  (cytosol)
   Genes: WP_013178175.1 or WP_013179203.1

52. 3-hydroxyacyl-CoA dehydrogenase (3-oxooctadecanoyl-CoA), EC 1.1.1.35
   (S)-3-Hydroxyoctadecanoyl-CoA + NAD+ => 3-Oxooctadecanoyl-CoA + H+ + NADH  (cytosol)
   Genes: WP_013179203.1